# C5-Branched dibasic acid metabolism - Renibacterium salmoninarum
KEGG pathway rsa00660
Organism: Renibacterium salmoninarum (Prokaryotes > Bacteria > Actinomycetota > Renibacterium)
Derived from the reference map by orthology, which does not show that the pathway is active here.
Class: Metabolism > Carbohydrate metabolism

## Isoleucine biosynthesis, pyruvate => 2-oxobutanoate (module M00535, partly present)
1. Pyruvate => (R)-2-Methylmalate. Reaction R07399. No gene is listed for this step.
2. (R)-2-Methylmalate <=> 2-Methylmaleate. (R)-2-Methylmalate <=> 2-Methylmaleate + H2O (R03896, EC 4.2.1.35). Catalysed by 3-isopropylmalate/(R)-2-methylmalate dehydratase large subunit: RSal33209_1790; 3-isopropylmalate/(R)-2-methylmalate dehydratase small subunit: RSal33209_1789.
3. 2-Methylmaleate <=> D-erythro-3-Methylmalate. 2-Methylmaleate + H2O <=> D-erythro-3-Methylmalate (R03898, EC 4.2.1.35). Catalysed by 3-isopropylmalate/(R)-2-methylmalate dehydratase large subunit: RSal33209_1790; 3-isopropylmalate/(R)-2-methylmalate dehydratase small subunit: RSal33209_1789.
4. D-erythro-3-Methylmalate <=> 2-Oxobutanoate. 2-Oxobutanoate + CO2 + NADH + H+ <=> D-erythro-3-Methylmalate + NAD+ (R00994, EC 1.1.1.85). Catalysed by 3-isopropylmalate dehydrogenase: RSal33209_1060.

## Further reactions
- Pyruvate => (S)-2-Acetolactate. (S)-2-Acetolactate + CO2 <=> 2 Pyruvate (R00226, EC 2.2.1.6). Catalysed by acetolactate synthase I/II/III large subunit: RSal33209_0216, RSal33209_1043; acetolactate synthase I/III small subunit: RSal33209_1044.
- Itaconate <=> Itaconyl-CoA. ATP + Itaconate + CoA <=> ADP + Orthophosphate + Itaconyl-CoA (R02404, EC 6.2.1.5). Catalysed by succinyl-CoA synthetase alpha subunit: RSal33209_0353; succinyl-CoA synthetase beta subunit: RSal33209_0352.
